Organism: Dictyostelium discoideum

Inferred computationally, by protein orthology, from the curated human pathway; names of forms and residue numbers follow that pathway's proteins.

Steps, following the curated links (steps without a link are placed after those that make their inputs):

(1) Unwinding DNA for the nascent transcript
Reaction: NTP + pol II transcription complex -> PPi + pol II transcription complex
Compartment: nucleoplasm
Catalyst: TFIIH, 3'-5' DNA helicase activity (active unit: ERCC3 (repB)) (EC 5.6.2.4)
Where:
  NTP = nucleoside 5'-triphoshate(4-)
  pol II transcription complex = complex of TFIIA, GTF2B, RNA Polymerase II (unphosphorylated):TFIIF complex, TFIIE, template DNA with first transcript dinucleotide, opened to +8 position, TFIID, TFIIH
  TFIIA = complex of GTF2A1(1-274), GTF2A2, GTF2A1(275-376)
  RNA Polymerase II (unphosphorylated):TFIIF complex = complex of RNA Polymerase II holoenzyme complex (unphosphorylated), TFIIF
  RNA Polymerase II holoenzyme complex (unphosphorylated) = complex of POLR2K, POLR2B, POLR2H, POLR2L, POLR2C, POLR2J, POLR2F, POLR2A, POLR2D, POLR2G, POLR2I (rpb9), POLR2E
  TFIIF = complex of GTF2F2, GTF2F1
  TFIIE = complex of GTF2E2, gtf2e1-1
  TFIID = complex of tbpA, TAF7, Ghost homologue of TAF8, TAF6, TAF1, TAF2, Ghost homologue of TAF10, TAF12, TAF11, Ghost homologue of TAF15, TAF5, TAF4B (DDB_G0279179), Ghost homologue of TAF3, TAF13, TAF4 (DDB_G0279179), TAF9, taf9
  TFIIH = complex of GTF2H1, GTF2H2, GTF2H5, ERCC2 (repD), GTF2H4, CAK, GTF2H3, ERCC3 (repB)
  CAK = complex of CDK7, MNAT1, cycH
Evidence (PubMed): 11784853, 8465201, 9405375
Follows, from another pathway: Newly Formed Phosphodiester Bond Stabilized and PPi Released
Leads to: step 2

(2) Unwinding of DNA for the Nascent Transcript: Second Transition
Reaction: pol II transcription complex containing 3 Nucleotide long transcript + ATP -> pol II transcription complex containing 3 Nucleotide long transcript + AMP + PPi
Compartment: nucleoplasm
Catalyst: TFIIH, 3'-5' DNA helicase activity (active unit: ERCC3 (repB)) (EC 5.6.2.4)
Where:
  pol II transcription complex containing 3 Nucleotide long transcript = complex of TFIIA, GTF2B, RNA Polymerase II (unphosphorylated):TFIIF complex, TFIIE, template DNA:3 nucleotide transcript hybrid, TFIID, TFIIH
Evidence (PubMed): 11784853, 8465201, 9405375
Leads to: step 3

(3) Addition of the fourth nucleotide on the Nascent Transcript: Second Transition
Reaction: pol II transcription complex containing 3 Nucleotide long transcript + NTP -> GTF2B + pol II transcription complex containing 4 nucleotide long transcript + PPi
Compartment: nucleoplasm
Catalyst: RNA Polymerase II (unphosphorylated):TFIIF complex, DNA-directed RNA polymerase activity (active unit: RNA Polymerase II holoenzyme complex (unphosphorylated)) (EC 2.7.7.6)
Where:
  pol II transcription complex containing 4 nucleotide long transcript = complex of TFIIA, template DNA:4 nucleotide transcript hybrid, RNA Polymerase II (unphosphorylated):TFIIF complex, TFIIE, TFIID, TFIIH
Evidence (PubMed): 11784853, 9405375
Leads to: step 4
Leads on, in another pathway, to: Abortive Initiation Before Second Transition

(4) Addition of Nucleotides 5 through 9 on the growing Transcript
Reaction: 5 NTP + pol II transcription complex containing 4 nucleotide long transcript -> TFIIA + TFIIE + 5 PPi + TFIID + pol II transcription complex containing 9 nucleotide long transcript
Compartment: nucleoplasm
Catalyst: RNA Polymerase II (unphosphorylated):TFIIF complex, DNA-directed RNA polymerase activity (active unit: RNA Polymerase II holoenzyme complex (unphosphorylated)) (EC 2.7.7.6)
Where:
  pol II transcription complex containing 9 nucleotide long transcript = complex of template DNA:9 nucleotide transcript hybrid, RNA Polymerase II (unphosphorylated):TFIIF complex, TFIIH
Evidence (PubMed): 9405375, 7601352, 9256425, 11739720
Leads to: step 5
Leads on, in another pathway, to: Abortive Initiation After Second Transition

(5) Addition of nucleotides 10 and 11 on the growing transcript: Third Transition
Reaction: 2 NTP + pol II transcription complex containing 9 nucleotide long transcript -> pol II transcription complex containing 11 nucleotide long transcript + 2 PPi
Compartment: nucleoplasm
Catalyst: RNA Polymerase II (unphosphorylated):TFIIF complex, DNA-directed RNA polymerase activity (active unit: RNA Polymerase II holoenzyme complex (unphosphorylated)) (EC 2.7.7.6)
Where:
  pol II transcription complex containing 11 nucleotide long transcript = complex of template DNA:11 nucleotide transcript hybrid, RNA Polymerase II (unphosphorylated):TFIIF complex, TFIIH
Evidence (PubMed): 9405375, 7601352
Leads to: step 6

(6) Addition of nucleotides between position +11 and +30
Reaction: pol II transcription complex containing 11 nucleotide long transcript + NTP -> Pol II transcription complex containing extruded transcript to +30 + PPi
Compartment: nucleoplasm
Catalyst: RNA Polymerase II (unphosphorylated):TFIIF complex, DNA-directed RNA polymerase activity (active unit: RNA Polymerase II holoenzyme complex (unphosphorylated)) (EC 2.7.7.6)
Where:
  Pol II transcription complex containing extruded transcript to +30 = complex of RNA Polymerase II (unphosphorylated):TFIIF complex, TFIIH, template DNA:30 nt transcript hybrid
Evidence (PubMed): 11433015, 7601352, 9353262, 11486021
Leads on, in another pathway, to: Extrusion of 5'-end of 30 nt long transcript through the pore in Pol II complex

(7) Addition of the third nucleotide on the nascent transcript
Reaction: NTP + pol II transcription complex -> pol II transcription complex containing 3 Nucleotide long transcript + PPi
Compartment: nucleoplasm
Catalyst: RNA Polymerase II (unphosphorylated):TFIIF complex, DNA-directed RNA polymerase activity (active unit: RNA Polymerase II holoenzyme complex (unphosphorylated)) (EC 2.7.7.6)
Evidence (PubMed): 11784853, 9405375
Follows, from another pathway: Newly Formed Phosphodiester Bond Stabilized and PPi Released
Leads on, in another pathway, to: Abortive Initiation Before Second Transition

Participating genes (40): DDB_G0279179, TAF12, cdk7, cycH, gtf2a1, gtf2a2, gtf2b, gtf2e1-1, gtf2e2, gtf2f1, gtf2f2, gtf2h1, gtf2h2, gtf2h3, gtf2h4, gtf2h5, mnat1, polr2a, polr2b, polr2c, polr2d, polr2e, polr2f, polr2g, polr2h, polr2j, polr2k, polr2l, repB, repD, rpb9, taf1, taf11, taf13, taf2, taf5, taf6, taf7, taf9, tbpA

Name of the pathway: RNA Polymerase II Promoter Escape
Reactome R-DDI-73776; GO: transcription elongation by RNA polymerase II (GO:0006368)

Part of: RNA Polymerase II Transcription Initiation And Promoter Clearance

Evidence (PubMed): 9405375